Organism: Aliidiomarina minuta. Proteins placed by automatic annotation (unreviewed entries).

Member: glycine hydroxymethyltransferase (EC 2.1.2.1). Genes: glyA (CWE09_05780, A0A432W812)
  (6R)-5,10-methylene-5,6,7,8-tetrahydrofolate + glycine + H2O = (6S)-5,6,7,8-tetrahydrofolate + L-serine [RHEA:15481]
Member: methylenetetrahydrofolate reductase (NADH) (EC 1.5.1.54); methylenetetrahydrofolate reductase [NAD(P)H] (EC 1.5.1.20). Genes: metF (CWE09_13340, A0A432W110)
  (6S)-5-methyl-5,6,7,8-tetrahydrofolate + NAD(+) = (6R)-5,10-methylene-5,6,7,8-tetrahydrofolate + NADH + H(+) [RHEA:19821]
Member: methylenetetrahydrofolate dehydrogenase (NADP(+)) (EC 1.5.1.5); methenyltetrahydrofolate cyclohydrolase (EC 3.5.4.9). Genes: folD (CWE09_00265, A0A432W5F1)
  (6R)-5,10-methylene-5,6,7,8-tetrahydrofolate + NADP(+) = (6R)-5,10-methenyltetrahydrofolate + NADPH [RHEA:22812]
  (6R)-5,10-methenyltetrahydrofolate + H2O = (6R)-10-formyltetrahydrofolate + H(+) [RHEA:23700]

Pathway: tetrahydrofolate interconversion (one-carbon metabolism) in Aliidiomarina minuta.
